# Various types of N-glycan biosynthesis - Dendrobium catenatum
KEGG pathway dct00513
Organism: Dendrobium catenatum (Eukaryotes > Plants > Monocots > Orchid family)
Projected from a reference pathway through KEGG orthologs, so not all of it need apply to this organism.
Class: Metabolism > Glycan biosynthesis and metabolism

Reactions:
* (Glc)3 (GlcNAc)2 (Man)9 (PP-Dol)1 + Protein asparagine => Dolichyl diphosphate + (Glc)3 (GlcNAc)2 (Man)9 (Asn)1. Protein asparagine + G00008 <=> Dolichyl diphosphate + G00009 (R05976, EC 2.4.99.18). Catalysed by dolichyl-diphosphooligosaccharide---protein glycosyltransferase: 110103777, 110109851; dolichyl-diphosphooligosaccharide---protein glycosyltransferase subunit 1 (ribophorin I): 110094962, 110115233; dolichyl-diphosphooligosaccharide---protein glycosyltransferase subunit 2 (ribophorin II): 110112565; dolichyl-diphosphooligosaccharide---protein glycosyltransferase subunit DAD1/OST2: 110112853; dolichyl-diphosphooligosaccharide---protein glycosyltransferase subunit DDOST/WBP1: 110106534, 110095442; dolichyl-diphosphooligosaccharide---protein glycosyltransferase subunit MAGT1/TUSC3: 110093649; oligosaccharyltransferase complex subunit OSTC: 110096309, 110096310; transmembrane protein 258: 110115435.
* (GlcNAc)2 (Man)9 (Asn)1 => (GlcNAc)2 (Man)8 (Asn)1. H2O + G00011 <=> D-Mannose + G10694 (R06722, EC 3.2.1.209). Catalysed by endoplasmic reticulum Man9GlcNAc2 1,2-alpha-mannosidase: 110116511.
* (GlcNAc)2 (Man)8 (Asn)1 => (GlcNAc)2 (Man)5 (Asn)1. G10694 + 3 H2O <=> G00012 + 3 D-Mannose (R12479, EC 3.2.1.113). Catalysed by mannosyl-oligosaccharide alpha-1,2-mannosidase: 110110129.
* (GlcNAc)2 (Man)5 (Asn)1 => (GlcNAc)3 (Man)5 (Asn)1. UDP-N-acetyl-D-glucosamine + G00012 <=> UDP + G00013 (R05983, EC 2.4.1.101). Catalysed by alpha-1,3-mannosyl-glycoprotein beta-1,2-N-acetylglucosaminyltransferase: 110100408, 110114943.
* (GlcNAc)3 (Man)5 (Asn)1 => (GlcNAc)3 (Man)3 (Asn)1. G00013 + 2 H2O <=> G00014 + 2 alpha-D-Mannose (R05984, EC 3.2.1.114). Catalysed by alpha-mannosidase II: 110092430.
* (GlcNAc)3 (Man)3 (Asn)1 => (GlcNAc)4 (Man)3 (Asn)1. UDP-N-acetyl-D-glucosamine + G00014 <=> UDP + G00015 (R05985, EC 2.4.1.143). Catalysed by alpha-1,6-mannosyl-glycoprotein beta-1,2-N-acetylglucosaminyltransferase: 110094386, 110108165.
* (GlcNAc)4 (Man)3 (Asn)1 => (GlcNAc)4 (Man)3 (Xyl)1 (Asn)1. UDP-D-xylose + G00015 <=> UDP + G00179 (R06016, EC 2.4.2.38). Catalysed by glycoprotein 2-beta-D-xylosyltransferase: 110091925, 110106140.
* (GlcNAc)4 (Man)3 (Xyl)1 (Asn)1 => (GlcNAc)4 (LFuc)1 (Man)3 (Xyl)1 (Asn)1. GDP-L-fucose + G00179 <=> GDP + G13056 (R09318, EC 2.4.1.214). Catalysed by glycoprotein 3-alpha-L-fucosyltransferase: 110100572, 110092524, 110113811.
* (GlcNAc)3 (LFuc)1 (Man)3 (Asn)1 => (GlcNAc)3 (LFuc)2 (Man)3. GDP-L-fucose + G10770 <=> GDP + G05477 (R11318, EC 2.4.1.214). Catalysed by glycoprotein 3-alpha-L-fucosyltransferase: 110100572, 110092524, 110113811.
* UDP-N-acetyl-D-glucosamine + N-Acetyl-D-glucosaminyldiphosphodolichol <=> UDP + N,N'-Chitobiosyldiphosphodolichol (R05970, EC 2.4.1.141). Catalysed by beta-1,4-N-acetylglucosaminyltransferase: 110099708; beta-1,4-N-acetylglucosaminyltransferase: 110108034.
* GDP-D-mannose + N,N'-Chitobiosyldiphosphodolichol <=> GDP + G00003 (R05972, EC 2.4.1.142). Catalysed by beta-1,4-mannosyltransferase: 110104743.
* GDP-D-mannose + G00003 <=> GDP + G00004 (R05973, EC 2.4.1.132). Catalysed by alpha-1,3/alpha-1,6-mannosyltransferase: 110094921.
* G00005 + GDP-D-mannose <=> G10526 + GDP (R06127, EC 2.4.1.131). Catalysed by alpha-1,2-mannosyltransferase: 110100471.
* G10526 + GDP-D-mannose <=> G00006 + GDP (R06128, EC 2.4.1.131). Catalysed by alpha-1,2-mannosyltransferase: 110100471.
* GDP-D-mannose + G00004 <=> GDP + G00005 (R06238, EC 2.4.1.257). Catalysed by alpha-1,3/alpha-1,6-mannosyltransferase: 110094921.
* Dolichyl phosphate D-mannose + G00006 <=> Dolichyl phosphate + G10595 (R06258, EC 2.4.1.258). Catalysed by alpha-1,3-mannosyltransferase: 110101639.
* Dolichyl phosphate D-mannose + G10596 <=> Dolichyl phosphate + G10597 (R06260, EC 2.4.1.260). Catalysed by alpha-1,6-mannosyltransferase: 110107771.
* Dolichyl phosphate D-mannose + G10597 <=> Dolichyl phosphate + G00007 (R06261, EC 2.4.1.261). Catalysed by alpha-1,2-mannosyltransferase: 110109435.

Interactions and regulation (reference wiring, genes placed by orthology):
* Key: -> activation, -| inhibition, => induced expression, =| repressed expression, --- binding, -+- dissociation, ..> indirect effect, -/- lost interaction, ... state change.
* 110116511 [MAN1B] is linked to 110110129 [MAN1A_C] (relation type not given)
* 110110129 [MAN1A_C] is linked to 110100408 [MGAT1]/110114943 [MGAT1] (relation type not given)
* 110100408 [MGAT1]/110114943 [MGAT1] is linked to 110092430 [MAN2] (relation type not given)
* 110092430 [MAN2] is linked to 110094386 [MGAT2]/110108165 [MGAT2] (relation type not given)
* 110094386 [MGAT2]/110108165 [MGAT2] is linked to 110091925 [XYLT]/110106140 [XYLT] (relation type not given)
* 110091925 [XYLT]/110106140 [XYLT] is linked to 110100572 [glycoprotein 3-alpha-L-fucosyltransferase]/110092524 [glycoprotein 3-alpha-L-fucosyltransferase]/110113811 [glycoprotein 3-alpha-L-fucosyltransferase] (relation type not given)
* 110100572 [glycoprotein 3-alpha-L-fucosyltransferase]/110092524 [glycoprotein 3-alpha-L-fucosyltransferase]/110113811 [glycoprotein 3-alpha-L-fucosyltransferase] is linked to 110114539 [GALT1]/110114319 [GALT1] and 110093451 [HEXA_B] group (110093451 [HEXA_B], 110105956 [HEXA_B], 110095258 [HEXA_B], 110105219 [HEXA_B]) (relation type not given)
* 110114539 [GALT1]/110114319 [GALT1] is linked to 110098286 [FUT13] (relation type not given)
* 110098286 [FUT13] is linked to 110093451 [HEXA_B] group (relation type not given)

Other genes on the map:
* 110097680: uncharacterized alpha-1,2-galactosyltransferase C637.06 [K05531; EC 2.4.1.-]
* 110114539: beta-1,3-galactosyltransferase GALT1-like [K14413; EC 2.4.1.-]
* 110114319: beta-1,3-galactosyltransferase GALT1 [K14413; EC 2.4.1.-]
* 110098286: alpha-(1,4)-fucosyltransferase [K14412; EC 2.4.1.65]
* 110093451: beta-hexosaminidase 2 [K12373; EC 3.2.1.52]
* 110105956: beta-hexosaminidase 1 [K12373; EC 3.2.1.52]
* 110095258: beta-hexosaminidase 3 [K12373; EC 3.2.1.52]
* 110105219: beta-hexosaminidase 2-like [K12373; EC 3.2.1.52]

Modules complete in this genome:
* N-glycosylation by oligosaccharyltransferase (M00072)
